EMBL GEMs Viridibacillus arvi DSM 16317: Reactions with no subsystem
Organism: Viridibacillus arvi DSM 16317
27 reactions and 20 genes.

1. Alcohol dehydrogenase (propanol) (ALCD3), EC 1.1.1.202
   NAD+ + 1-Propanol ⇌ H+ + NADH + Propanal  (cytosol)
   Genes: AMD00_RS08600 [WP_053416599_1]

2. Cysteine transaminase irreversible (CYSTAi), EC 2.6.1.3
   L-Glutamate + Mercaptopyruvate → 2-Oxoglutarate + L-Cysteine  (cytosol)
   Genes: WP_053418855.1

3. SCYSSL (SCYSSL_1)
   2 Reduced glutathione + S-Sulfo-L-cysteine ⇌ L-Cysteine + Oxidized glutathione + H+ + Sulfite  (cytosol)

4. O succinylhomoserine lyase  L cysteine (SHSL1_1)
   L-Cysteine + O-Succinyl-L-homoserine → H+ + Succinate + L Cystathionine  (cytosol)
   Genes: AMD00_RS10445 [WP_053417018_1]

5. Cystathionine g lyase (CYSTGL_1)
   H2O + L Cystathionine → 2-Oxobutanoate + L-Cysteine + Ammonium  (cytosol)
   Genes: AMD00_RS11175 [WP_053417151_1]

6. Biomass reaction (Growth)
   0.000215957 10-Formyltetrahydrofolate + 0.497466 L-Alanine + 0.000215957 S-Adenosyl-L-methionine + 0.286451 L-Arginine + 0.233442 L-Asparagine + 0.233442 L-Aspartate + 52.4155 ATP + 0.00504062 Calcium + 0.00504062 Chloride + 0.000557809 CoA + 9.68419e-05 Co2+ + 0.129292 CTP + 0.000686609 Cu2+ + 0.0886878 L-Cysteine + 0.0253397 DATP + 0.0261638 DCTP + 0.0261638 DGTP + 0.0253397 DTTP + 0.000215957 FAD + 0.00650293 Fe2+ + 0.00756142 Fe3+ + 0.254849 L-Glutamine + 0.254849 L-Glutamate + 0.59329 Glycine + 0.208303 GTP + 47.0666 H2O + 0.0917461 L-Histidine + 0.281354 L-Isoleucine + 0.189029 Potassium + 0.436303 L-Leucine + 0.332324 L-Lysine + 0.148832 L-Methionine + 0.00840103 Magnesium + 0.000215957 5,10-Methylenetetrahydrofolate + 0.000669178 Mn2+ + 9.68419e-05 Menaquinol 8 + 0.00177318 NAD+ + 0.000432883 NADP+ + 0.179414 L-Phenylalanine + 0.214074 L-Proline + 0.000215957 Pyridoxal 5'-phosphate + 0.000215957 Riboflavin + 0.208977 L-Serine + 0.004201 Sulfate + 0.000215957 5,6,7,8-Tetrahydrofolate + 0.000215957 Thiamine diphosphate + 0.245675 L-Threonine + 0.0550478 L-Tryptophan + 0.133541 L-Tyrosine + 0.0968419 Undecaprenyl-diphospho-N-acetylmuramoyl-(N-acetylglucosamine)-L-ala-D-glu-meso-2,6-diaminopimeloyl-D-ala-D-ala + 0.139553 UTP + 0.409798 L-Valine + 0.000330231 Zinc → 52.2462 ADP + 52.2462 H+ + 52.242 Phosphate + 0.749462 Diphosphate  (cytosol)

7. Cystathionine b lyase (CYSTL_1)
   H2O + L Cystathionine → L-Homocysteine + Ammonium + Pyruvate  (cytosol)
   Genes: metC [WP_053418258_1]

8. Cystathionine b synthase (CYSTS_2)
   L-Homocysteine + L-Serine → H2O + L Cystathionine  (cytosol)
   Genes: AMD00_RS11180 [WP_053417152_1]

9. Pyruvate synthase (POR_2)
   CoA + Pyruvate + Ferredoxin (oxidized form 4:2) ⇌ Acetyl-CoA + CO2 + H+ + Ferredoxin (reduced form 4:2)  (cytosol)

10. Hydroxymethylglutaryl CoA synthase (ir) (HMGCOASi), EC 2.3.3.10
   Acetoacetyl-CoA + Acetyl-CoA + H2O → CoA + H+ + Hydroxymethylglutaryl CoA  (cytosol)

11. 3 hydroxyacyl CoA dehydratase  3 hydroxydodecanoyl CoA (ECOAH5_2)
   (S)-3-Hydroxydodecanoyl-CoA ⇌ H2O + Trans Dodec 2 enoyl CoA  (cytosol)
   Genes: AMD00_RS08415 [WP_053416568_1] or AMD00_RS19650 [WP_053418721_1]

12. NAD(P)H-flavin oxidoreductase (FLDO), EC 1.5.1.39
   Reduced FMN + NADP+ → FMN + H+ + NADPH  (cytosol)
   Genes: AMD00_RS21420 [WP_053419037_1]

13. Glutaredoxin reductase (GRXR), EC 1.8.4.2
   Glutaredoxin (oxidized) + 2 Reduced glutathione → Glutaredoxin (reduced) + Oxidized glutathione  (cytosol)
   Genes: AMD00_RS08835 [WP_053416640_1]

14. Glutathione peroxidase (GTHPe_1)
   Oxidized glutathione + 2 H2O ⇌ 2 Reduced glutathione + Hydrogen peroxide  (extracellular space)
   Genes: AMD00_RS17825 [WP_053418406_1]

15. 3 hydroxyacyl CoA dehydrogenase  acetoacetyl CoA (HACD1_2)
   Acetoacetyl-CoA + H+ + NADH ⇌ NAD+ + S 3 Hydroxybutyryl CoA  (cytosol)
   Genes: AMD00_RS15585 [WP_053417913_1] or AMD00_RS19290 [WP_053418656_1]

16. 3 hydroxyacyl CoA dehydratase  3 hydroxybutanoyl CoA (ECOAH1_2)
   S 3 Hydroxybutyryl CoA ⇌ Crotonoyl-CoA + H2O  (cytosol)
   Genes: AMD00_RS08415 [WP_053416568_1] or AMD00_RS19650 [WP_053418721_1]

17. IMP cyclohydrolase (ICH), EC 3.5.4.10
   5-Formamido-1-(5-phospho-D-ribosyl)imidazole-4-carboxamide → H2O + IMP  (cytosol)
   Genes: purH [WP_053418887_1]

18. 3-ketoacyl-CoA thiolase (KAT2), EC 2.3.1.9
   3-Oxohexanoyl-CoA + CoA → Acetyl-CoA + Butanoyl-CoA  (cytosol)
   Genes: AMD00_RS09010 [WP_053416671_1]

19. 3-ketoacyl-CoA thiolase (KAT3), EC 2.3.1.9
   3-Oxooctanoyl-CoA + CoA → Acetyl-CoA + Hexanoyl-CoA (n-C6:0CoA)  (cytosol)
   Genes: AMD00_RS09010 [WP_053416671_1]

20. 3-ketoacyl-CoA thiolase (KAT4), EC 2.3.1.9
   3-Oxodecanoyl-CoA + CoA → Acetyl-CoA + Octanoyl-CoA (n-C8:0CoA)  (cytosol)
   Genes: AMD00_RS09010 [WP_053416671_1]

21. 3-ketoacyl-CoA thiolase (KAT5), EC 2.3.1.9
   3-Oxododecanoyl-CoA + CoA → Acetyl-CoA + Decanoyl-CoA (n-C10:0CoA)  (cytosol)
   Genes: AMD00_RS09010 [WP_053416671_1]

22. 3-ketoacyl-CoA thiolase (KAT6), EC 2.3.1.9
   3-Oxotetradecanoyl-CoA + CoA → Acetyl-CoA + Dodecanoyl-CoA (n-C12:0CoA)  (cytosol)
   Genes: AMD00_RS09010 [WP_053416671_1]

23. 3-ketoacyl-CoA thiolase (KAT7), EC 2.3.1.9
   3-Oxohexadecanoyl-CoA + CoA → Acetyl-CoA + Tetradecanoyl-CoA (n-C14:0CoA)  (cytosol)
   Genes: AMD00_RS09010 [WP_053416671_1]

24. Methylmalonate semialdehyde dehydrogenase (MMSAD1_1)
   CoA + NAD+ + 2R 2 Methyl 3 oxopropanoate → CO2 + NADH + Propanoyl-CoA  (cytosol)
   Genes: AMD00_RS09815 [WP_053416905_1]

25. Nicotinate phosphoribosyltransferase (NCTPPRT)
   Nicotinate D-ribonucleotide + Diphosphate ⇌ H+ + Nicotinate + 5-Phospho-alpha-D-ribose 1-diphosphate  (cytosol)
   Genes: AMD00_RS20785 [WP_053418908_1]

26. Phosphoglycerate kinase (PGK_1)
   3-Phospho-D-glyceroyl phosphate + ADP ⇌ 3-Phospho-D-glycerate + ATP  (cytosol)
   Genes: AMD00_RS19485 [WP_053418691_1]

27. Phosphoglycerate mutase (PGM_1), EC 5.4.2.12
   3-Phospho-D-glycerate ⇌ D-Glycerate 2-phosphate  (cytosol)
   Genes: AMD00_RS14370 [WP_053417702_1] or gpmI [WP_053418689_1]